Multi-process regulation > Programmed Cell Death (PCD) system > CPR5-CKI signalling pathway
Setaria viridis, MapMan bin assignment (PLAZA 5.0)

Identifier: 27.2.9
Parent bin: Multi-process regulation > Programmed Cell Death (PCD) system
Child terms with annotated genes: Multi-process regulation > Programmed Cell Death (PCD) system > CPR5-CKI signalling pathway > regulatory nucleoporin (CPR5) (2)

Multi-process regulation > Programmed Cell Death (PCD) system > CPR5-CKI signalling pathway > regulatory nucleoporin (CPR5) (2):
LOC117839539, LOC117858233
